AHSA1: predicted functional interactions
Reactome functional interaction network. Organism: Homo sapiens.

- AHSA1 has a predicted functional interaction (classifier score) with CCT2 (0.94), CCT3 (0.95), CCT4 (0.95), CCT6A (0.94), CCT8 (0.94), CDC37 (0.94), DDX39A (0.92), DNAJA1 (0.98), DNAJA4 (0.89), DNAJB4 (0.89), EEF1D (0.90), EIF4E (0.88), FKBP4 (0.95), HSP90AA1 (0.98), HSP90AB1 (0.98), HSP90AB2P (0.97), HSP90AB3P (0.91), HSP90AB4P (0.91), HSP90B1 (0.94), HSPA8 (0.96), HSPD1 (0.94), HSPE1 (0.92), HSPH1 (0.92), PTGES3 (0.92), TTC4 (0.90).